Path2Models BMID000000140797: Butanoate metabolism
Organism: Brucella canis (strain ATCC 23365 / NCTC 10854)
20 reactions and 41 genes.
The model assigns no subsystems; reactions are grouped by the KEGG pathway of their KEGG reaction, so a group may be only a fragment of its pathway. Arrows are two-way because the pipeline did not curate directions.

1. (S)-3-Hydroxybutanoyl-CoA hydro-lyase, EC 4.2.1.-, 4.2.1.116, 4.2.1.17, 4.2.1.55
   H2O + crotonoyl-CoA(4-) ⇌ (S)-3-hydroxybutanoyl-CoA(4-)  (intracellular)
   Genes: BCAN_RS10095 [BCAN_A2226] or BCAN_RS13775 [BCAN_B0807] or MetaCyc_GJ7I_2427_MONOMER or MetaCyc_GJ7I_3303_MONOMER or MetaCyc_GJ7I_16_MONOMER or MetaCyc_GJ7I_413_MONOMER or MetaCyc_GJ7I_2073_MONOMER or MetaCyc_GJ7I_2206_MONOMER

2. (S)-3-Hydroxybutanoyl-CoA:NAD+ oxidoreductase, EC 1.1.1.157, 1.1.1.211, 1.1.1.35
   H(+) + NADH(2-) + acetoacetyl-CoA(4-) ⇌ (S)-3-hydroxybutanoyl-CoA(4-) + NAD(+)  (intracellular)
   Genes: BCAN_RS13775 [BCAN_B0807] or BCAN_RS09085 [BCAN_A2014] or BCAN_RS11145 [BCAN_B0224] or BCAN_RS15155 [BCAN_B1109]

3. (S)-3-Hydroxybutanoyl-CoA 3-epimerase, EC 5.1.2.3
   (R)-3-hydroxybutanoyl-CoA(4-) ⇌ (S)-3-hydroxybutanoyl-CoA(4-)  (intracellular)
   Genes: BCAN_RS13775 [BCAN_B0807]

4. (S)-3-Hydroxybutanoyl-CoA:NADP+ oxidoreductase, EC 1.1.1.157, 1.1.1.35
   H(+) + acetoacetyl-CoA(4-) + NADPH ⇌ (S)-3-hydroxybutanoyl-CoA(4-) + NADP(+)  (intracellular)
   Genes: BCAN_RS09085 [BCAN_A2014] or BCAN_RS11145 [BCAN_B0224] or BCAN_RS15155 [BCAN_B1109] or BCAN_RS13775 [BCAN_B0807]

5. Succinate-semialdehyde:NADP+ oxidoreductase, EC 1.2.1.16, 1.2.1.79
   2 H(+) + succinate(2-) + NADPH ⇌ 4-oxobutanoate + H2O + NADP(+)  (intracellular)
   Genes: BCAN_RS07630 [BCAN_A1683] or BCAN_RS11945 [BCAN_B0402] or BCAN_RS15105 [BCAN_B1099] or MetaCyc_GJ7I_2605_MONOMER or MetaCyc_GJ7I_372_MONOMER or MetaCyc_GJ7I_1667_MONOMER or MetaCyc_GJ7I_3386_MONOMER

6. R03545, EC 1.1.1.-
   H(+) + butanal + NADPH ⇌ butan-1-ol + NADP(+)  (intracellular)

7. R03544, EC 1.1.1.-
   H(+) + NADH(2-) + butanal ⇌ butan-1-ol + NAD(+)  (intracellular)

8. (R)-3-Hydroxybutanoate:NAD+ oxidoreductase, EC 1.1.1.30
   (R)-3-hydroxybutanoate + NAD(+) ⇌ H(+) + NADH(2-) + acetoacetate  (intracellular)
   Genes: BCAN_RS08215 [BCAN_A1817] or MetaCyc_GJ7I_1798_MONOMER

9. Acetoacetate:CoA ligase (AMP-forming), EC 6.2.1.16
   diphosphate(3-) + acetoacetyl-CoA(4-) + AMP ⇌ CoA + acetoacetate + ATP  (intracellular)
   Genes: BCAN_RS00105 [BCAN_A0021]

10. (S)-3-hydroxy-3-methylglutaryl-CoA acetoacetate-lyase (acetyl-CoA-forming), EC 4.1.3.4
   acetoacetate + acetyl-CoA(4-) ⇌ (3S)-3-hydroxy-3-methylglutaryl-CoA(5-)  (intracellular)

11. Succinate-semialdehyde:NAD+ oxidoreductase, EC 1.2.1.16, 1.2.1.24
   2 H(+) + NADH(2-) + succinate(2-) ⇌ 4-oxobutanoate + H2O + NAD(+)  (intracellular)
   Genes: BCAN_RS07630 [BCAN_A1683] or BCAN_RS11945 [BCAN_B0402] or BCAN_RS15105 [BCAN_B1099]

12. 4-aminobutyrate transaminase (pyruvate dependent), EC 2.6.1.-, 2.6.1.96
   4-oxobutanoate + L-alanine zwitterion ⇌ 4-aminobutanoate + pyruvate  (intracellular)
   Genes: BCAN_RS00900 [BCAN_A0196]

13. 4-aminobutanoate:2-oxoglutarate aminotransferase, EC 2.6.1.19
   4-oxobutanoate + L-glutamate ⇌ 4-aminobutanoate + 2-oxoglutarate  (intracellular)
   Genes: BCAN_RS00900 [BCAN_A0196] or MetaCyc_GJ7I_305_MONOMER

14. pyruvate:pyruvate acetaldehydetransferase (decarboxylating), EC 2.2.1.6, 4.1.3.18
   H(+) + 2 pyruvate ⇌ CO(2) + 2-acetyllactate  (intracellular)
   Genes: ilvN [BCAN_A1420] or BCAN_RS06435 [BCAN_A1421] or BCAN_RS14495 [BCAN_B0965] or MetaCyc_GJ7I_1402_MONOMER or MetaCyc_GJ7I_1403_MONOMER

15. pyruvate:ferredoxin 2-oxidoreductase (CoA-acetylating), EC 1.2.7.-, 1.2.7.1
   H(+) + CO(2) + reduced ferredoxin + acetyl-CoA(4-) ⇌ CoA + oxidized ferredoxin + pyruvate  (intracellular)
   Genes: lpdA [BCAN_A1145] or BCAN_RS05250 [BCAN_A1146] or BCAN_RS05255 [BCAN_A1147] or pdhA [BCAN_A1148] or lpdA [BCAN_A1962] or BCAN_RS10285 [BCAN_B0035] or lpdA [BCAN_B0525] or BCAN_RS15140 [BCAN_B1106]

16. Acetyl-CoA:formate C-acetyltransferase, EC 1.97.1.4, 2.3.1.54
   CoA + pyruvate ⇌ acetyl-CoA(4-) + formate  (intracellular)
   Genes: lpdA [BCAN_A1145] or BCAN_RS05250 [BCAN_A1146] or BCAN_RS05255 [BCAN_A1147] or pdhA [BCAN_A1148] or lpdA [BCAN_A1962] or BCAN_RS10285 [BCAN_B0035] or lpdA [BCAN_B0525] or BCAN_RS15140 [BCAN_B1106]

17. Acetyl-CoA:acetyl-CoA C-acetyltransferase, EC 2.3.1.16, 2.3.1.9
   CoA + acetoacetyl-CoA(4-) ⇌ 2 acetyl-CoA(4-)  (intracellular)
   Genes: BCAN_RS08185 [BCAN_A1810] or BCAN_RS12190 [BCAN_B0450] or BCAN_RS13780 [BCAN_B0808]

18. Succinate:ubiquinone oxidoreductase, EC 1.3.5.1
   succinate(2-) + Ubiquinone ⇌ Ubiquinol + fumarate(2-)  (intracellular)
   Genes: BCAN_RS08775 [BCAN_A1944] or sdhA [BCAN_A1945] or sdhD [BCAN_A1946] or sdhC [BCAN_A1947]

19. Maleate cis-trans-isomerase, EC 5.2.1.1
   fumarate(2-) ⇌ maleate(2-)  (intracellular)

20. (3R)-3-Hydroxybutanoyl-CoA hydro-lyase, EC 1.1.1.36, 4.2.1.55
   H2O + crotonoyl-CoA(4-) ⇌ (R)-3-hydroxybutanoyl-CoA(4-)  (intracellular)